Organism: Bipolaris zeicola 26-R-13. Proteins placed by automatic annotation (unreviewed entries).

Member: glutathione gamma-glutamate hydrolase (EC 3.4.19.13); gamma-glutamyltransferase (EC 2.3.2.2). Genes: COCCADRAFT_2141 (W6YMV2)
  glutathione + H2O = L-cysteinylglycine + L-glutamate [RHEA:28807]
  an N-terminal (5-L-glutamyl)-[peptide] + an alpha-amino acid = 5-L-glutamyl amino acid + an N-terminal L-alpha-aminoacyl-[peptide] [RHEA:23904]
  an S-substituted glutathione + H2O = an S-substituted L-cysteinylglycine + L-glutamate [RHEA:59468]

Pathway: glutathione metabolism (sulfur metabolism) in Bipolaris zeicola 26-R-13.
